Pyruvate fermentation to lactate in Arachnia propionica

Class: Fermentation. Proteins placed by automatic annotation (unreviewed entries).

Sub-pathway: (S)-lactate from pyruvate
Step 1 of 1: L-lactate dehydrogenase (EC 1.1.1.27). Genes: ldh2 (NCTC12967_00548, A0A3N4CYZ6)
  (S)-lactate + NAD(+) = pyruvate + NADH + H(+) [RHEA:23444]
